GMP biosynthesis in Actinomadura geliboluensis

Class: Purine metabolism. Proteins placed by automatic annotation (unreviewed entries).

Sub-pathway: GMP from XMP (L-Gln route)
Step 1 of 1: GMP synthase (glutamine-hydrolyzing) (EC 6.3.5.2). Genes: guaA (ETD96_04510, A0A5S4H926)
  XMP + L-glutamine + ATP + H2O = GMP + L-glutamate + AMP + diphosphate + 2 H(+) [RHEA:11680]
